# Cell cycle organisation > mitosis and meiosis > metaphase to anaphase transition > Anaphase-Promoting Complex/Cyclosome (APC/C)-dependent ubiquitination > APC/C E3 ubiquitin protein ligase complex > arc lamp subcomplex

Organism: Elaeis guineensis
Source: MapMan bin assignment (PLAZA 5.0)

Cell cycle organisation > mitosis and meiosis > metaphase to anaphase transition > Anaphase-Promoting Complex/Cyclosome (APC/C)-dependent ubiquitination > APC/C E3 ubiquitin protein ligase complex > arc lamp subcomplex > component APC3 (1):
- p5.00_sc00096_p0012

Cell cycle organisation > mitosis and meiosis > metaphase to anaphase transition > Anaphase-Promoting Complex/Cyclosome (APC/C)-dependent ubiquitination > APC/C E3 ubiquitin protein ligase complex > arc lamp subcomplex > component APC6 (2):
p5.00_sc00036_p0110 p5.00_sc00164_p0004

Cell cycle organisation > mitosis and meiosis > metaphase to anaphase transition > Anaphase-Promoting Complex/Cyclosome (APC/C)-dependent ubiquitination > APC/C E3 ubiquitin protein ligase complex > arc lamp subcomplex > component APC7 (1):
p5.00_sc00009_p0003

Cell cycle organisation > mitosis and meiosis > metaphase to anaphase transition > Anaphase-Promoting Complex/Cyclosome (APC/C)-dependent ubiquitination > APC/C E3 ubiquitin protein ligase complex > arc lamp subcomplex > component APC8 (1):
- p5.00_sc00016_p0161

Identifier: 13.3.3.1.1.2
Parent bin: Cell cycle organisation > mitosis and meiosis > metaphase to anaphase transition > Anaphase-Promoting Complex/Cyclosome (APC/C)-dependent ubiquitination > APC/C E3 ubiquitin protein ligase complex
Child terms with annotated genes: Cell cycle organisation > mitosis and meiosis > metaphase to anaphase transition > Anaphase-Promoting Complex/Cyclosome (APC/C)-dependent ubiquitination > APC/C E3 ubiquitin protein ligase complex > arc lamp subcomplex > component APC3 (1); Cell cycle organisation > mitosis and meiosis > metaphase to anaphase transition > Anaphase-Promoting Complex/Cyclosome (APC/C)-dependent ubiquitination > APC/C E3 ubiquitin protein ligase complex > arc lamp subcomplex > component APC6 (2); Cell cycle organisation > mitosis and meiosis > metaphase to anaphase transition > Anaphase-Promoting Complex/Cyclosome (APC/C)-dependent ubiquitination > APC/C E3 ubiquitin protein ligase complex > arc lamp subcomplex > component APC7 (1); Cell cycle organisation > mitosis and meiosis > metaphase to anaphase transition > Anaphase-Promoting Complex/Cyclosome (APC/C)-dependent ubiquitination > APC/C E3 ubiquitin protein ligase complex > arc lamp subcomplex > component APC8 (1)
